Organism: Fictibacillus macauensis ZFHKF-1. Proteins placed by automatic annotation (unreviewed entries).

Sub-pathway: CTP from cytidine
Step 1 of 3: uridine/cytidine kinase (EC 2.7.1.48). Genes: udk (A374_11080, I8AHS6)
  cytidine + ATP = CMP + ADP + H(+) [RHEA:24674]
  uridine + ATP = UMP + ADP + H(+) [RHEA:16825]

Pathway: CTP biosynthesis via salvage pathway (pyrimidine metabolism) in Fictibacillus macauensis ZFHKF-1.
